Glutamine biosynthesis I

Organism: Manihot esculenta
Source: Plant Reactome R-MES-1119293; GO: L-glutamine biosynthetic process (GO:1901704)

Inferred computationally, by protein orthology, from the curated rice pathway; names of forms and residue numbers follow that pathway's proteins.

Part of: Amino acid biosynthesis

Steps (the source gives no order):

(1) Formation of L-Gln from L-Glu in cytosol
NH3 + ATP + L-Glu -> ADP + L-Gln + Pi
Takes place in: cytosol
Catalyst: glutamate-ammonia ligase, glutamine synthetase activity (EC 6.3.1.2)
Where:
  L-Glu = L-glutamate(1-)
  L-Gln = L-glutamine zwitterion
  glutamate-ammonia ligase = any of LOC110602694, Homologues of glutamate-ammonia ligase
  Homologues of glutamate-ammonia ligase = any of LOC110614029, LOC110599891
Leads on, in another pathway, to: L-glutamine+2-oxaloglutarate+ 2 reduced ferredoxins->2 L-glutamate+2 oxidized ferredoxins (in Glutamate biosynthesis V); glutamate synthesis (NADH dependent) plastidic (in Glutamate biosynthesis IV)

(2) Formation of L-Gln from L-Glu in plastid
ATP + L-Glu + NH3 -> ADP + L-Gln + Pi
Takes place in: plastid stroma
Catalyst: LOC110611845, glutamine synthetase activity (EC 6.3.1.2)
Leads on, in another pathway, to: Conversion of L-Gln to L-Glu catalyzed by NADH-GOGAT (in Ammonia assimilation cycle); Conversion of L-Gln to L-Glu catalyzed by Fd-GOGAT (in Ammonia assimilation cycle)

Genes (4): LOC110599891, LOC110602694, LOC110611845, LOC110614029